Quorum sensing - Rhodococcus antarcticus
KEGG pathway rant02024
Organism: Rhodococcus antarcticus (Prokaryotes > Bacteria > Actinomycetota > Rhodococcus)
The steps and any description are KEGG's general ones. This genome's genes are matched to them by orthology.
Class: Cellular Processes > Cellular community - prokaryotes

Quorum sensing (QS) is a regulatory system that allows bacteria to share information about cell density and adjust gene expression accordingly. All QS bacteria produce and release chemical signal molecules called autoinducers (AIs) that increase in concentration as a function of cell density. The most commonly studied AIs belong to one of the following three categories: acylated homoserine lactones, also referred to as AI-1, used by Gram-negative bacteria; peptide signals, used by Gram-positive bacteria; and AI-2, used by both Gram-negative and Gram-positive bacteria. QS can be divided into at least 4 steps: production of AIs by the bacterial cell; release of AIs, either actively or passively, into the surrounding environment; recognition of AIs by specific receptors; and leading to changes in gene regulation once they exceed a threshold concentration. The processes controlled by QS include virulence, competence, conjugation, antibiotic production, motility, sporulation, and biofilm formation.

## Genes
RHODO2019_09540: anthranilate synthase component I [K01657; EC 4.1.3.27]
RHODO2019_09985: 3-deoxy-7-phosphoheptulonate synthase class II [K01626; EC 2.5.1.54]
RHODO2019_04440: response regulator [K07667]
RHODO2019_16565: glutamate decarboxylase [K01580; EC 4.1.1.15]
RHODO2019_05940: ABC transporter substrate-binding protein [K02055]
RHODO2019_07445: ABC transporter substrate-binding protein [K02055]
RHODO2019_05060: ABC transporter permease subunit [K02053]
RHODO2019_07435: ABC transporter permease subunit [K02053]
RHODO2019_05055: ABC transporter permease subunit [K02054]
RHODO2019_07440: ABC transporter permease [K02054]
RHODO2019_07430: ABC transporter ATP-binding protein [K02052]
RHODO2019_09065: ABC transporter substrate-binding protein [K01999]
RHODO2019_09475: ABC transporter substrate-binding protein [K01999]
RHODO2019_09060: branched-chain amino acid ABC transporter permease [K01997]
RHODO2019_09455: branched-chain amino acid ABC transporter permease [K01997]
RHODO2019_14435: branched-chain amino acid ABC transporter permease [K01997]
RHODO2019_09055: branched-chain amino acid ABC transporter permease [K01998]
RHODO2019_09460: branched-chain amino acid ABC transporter permease [K01998]
RHODO2019_14430: branched-chain amino acid ABC transporter permease [K01998]
RHODO2019_09050: ABC transporter ATP-binding protein [K01995]
RHODO2019_09465: ABC transporter ATP-binding protein [K01995]
RHODO2019_14440: ABC transporter ATP-binding protein [K01995]
RHODO2019_09045: ABC transporter ATP-binding protein [K01996]
RHODO2019_09470: ABC transporter ATP-binding protein [K01996]
RHODO2019_14445: ABC transporter ATP-binding protein [K01996]
RHODO2019_06225: long-chain fatty acid--CoA ligase [K01897; EC 6.2.1.3]
RHODO2019_10035: long-chain fatty acid--CoA ligase [K01897; EC 6.2.1.3]
RHODO2019_11885: AMP-binding protein [K01897; EC 6.2.1.3]
RHODO2019_14590: long-chain fatty acid--CoA ligase [K01897; EC 6.2.1.3]
RHODO2019_15825: acyl--CoA ligase [K01897; EC 6.2.1.3]
RHODO2019_16840: AMP-binding protein [K01897; EC 6.2.1.3]
RHODO2019_15255: Crp/Fnr family transcriptional regulator [K10914]
ribD (RHODO2019_07010): bifunctional diaminohydroxyphosphoribosylaminopyrimidine deaminase/5-amino-6-(5-phosphoribosylamino)uracil reductase RibD [K11752; EC 3.5.4.26, 1.1.1.193]
RHODO2019_04750: ABC transporter substrate-binding protein [K15580]
RHODO2019_04755: ABC transporter permease [K15581]
RHODO2019_04760: ABC transporter permease [K15582]
RHODO2019_04765: ABC transporter ATP-binding protein [K15583]
RHODO2019_04770: dipeptide ABC transporter ATP-binding protein [K10823]
RHODO2019_05845: ABC transporter substrate-binding protein [K02035]
RHODO2019_06680: ABC transporter substrate-binding protein [K02035]
RHODO2019_15405: ABC transporter substrate-binding protein [K02035]
RHODO2019_05850: ABC transporter permease [K02033]
RHODO2019_15400: ABC transporter permease [K02033]
RHODO2019_05855: ABC transporter permease [K02034]
RHODO2019_15395: ABC transporter permease [K02034]
RHODO2019_05860: ABC transporter ATP-binding protein [K02031]
RHODO2019_15390: ABC transporter ATP-binding protein [K02031]
RHODO2019_05865: ATP-binding cassette domain-containing protein [K02032]
RHODO2019_15385: ABC transporter ATP-binding protein [K02032]
yidC (RHODO2019_16465): membrane protein insertase YidC [K03217]
secE (RHODO2019_02130): preprotein translocase subunit SecE [K03073]
secG (RHODO2019_07075): preprotein translocase subunit SecG [K03075]
secY (RHODO2019_02355): preprotein translocase subunit SecY [K03076]
yajC (RHODO2019_06665): preprotein translocase subunit YajC [K03210]
secA (RHODO2019_03590): preprotein translocase subunit SecA [K03070; EC 7.4.2.8]
secA2 (RHODO2019_13595): accessory Sec system translocase SecA2 [K03070; EC 7.4.2.8]
ftsY (RHODO2019_04475): signal recognition particle-docking protein FtsY [K03110]
ffh (RHODO2019_04495): signal recognition particle protein [K03106; EC 3.6.5.4]

## Compounds on the reference map, across all species
Oxygen; Orthophosphate; Sulfate; Succinate semialdehyde; 4-Aminobutanoate; L-Noradrenaline; L-Adrenaline; L-Fucose; N-Butyryl-L-homoserine lactone; N-(3-Oxooctanoyl)homoserine lactone; N-Heptanoylhomoserine lactone; N-(3-Hydroxy-7-cis-tetradecenoyl)homoserine lactone; 2-Heptyl-3-hydroxy-quinolone; AI-2; 3',5'-Cyclic diGMP; CAI-1; N-Acyl-L-homoserine lactone; cis-11-Methyl-2-dodecenoic acid; 2-Heptyl-4(1H)-quinolone; N-(4-Coumaroyl)-L-homoserine lactone; (4S)-4-Hydroxy-5-phosphooxypentane-2,3-dione; N-(3-Hydroxybutanoyl)-L-homoserine lactone; N-Hexanoyl-L-homoserine lactone; N-(3-Oxohexanoyl)-L-homoserine lactone; N-Octanoyl-L-homoserine lactone; N-3-Hydroxyoctanoyl-L-homoserine lactone; N-3-Oxo-dodecanoyl-L-homoserine lactone; cis-2-Dodecenoic acid; AIP-1; CSP; CSP; Blp; SHP2; SHP3; cCF10; iCF10; cAD1; iAD1; ComX pheromone; PhrA pentapeptide; PhrC pentapeptide; PhrE pentapeptide; PhrF pentapeptide; PhrG pentapeptide; PhrH pentapeptide; PhrK pentapeptide; NprX peptide; PapR peptide; AIP-2; AIP-3; AIP-4; AgrD peptide; AgrD1 peptide; GBAP; R-THMF

## Related pathways
Phenazine biosynthesis; Flagellar assembly
